Agmatine biosynthesis in Vulcanisaeta distributa DSM 14429

Class: Amine and polyamine biosynthesis. Proteins placed by automatic annotation (unreviewed entries).

Sub-pathway: agmatine from L-arginine
Step 1 of 1: arginine decarboxylase (EC 4.1.1.19). Genes: Vdis_1855 (E1QV36)
  L-arginine + H(+) = agmatine + CO2 [RHEA:17641]
